Organism: Syntrophotalea acetylenivorans. Proteins placed by automatic annotation (unreviewed entries).

Sub-pathway: L-tryptophan from chorismate
Step 1 of 5: anthranilate synthase (EC 4.1.3.27). Genes: trpE (A7E78_07355, A0A1L3GP50)
  chorismate + L-glutamine = anthranilate + pyruvate + L-glutamate + H(+) [RHEA:21732]
Step 2 of 5: anthranilate phosphoribosyltransferase (EC 2.4.2.18). Genes: trpD (A7E78_07345, A0A1L3GPR7)
  N-(5-phospho-beta-D-ribosyl)anthranilate + diphosphate = 5-phospho-alpha-D-ribose 1-diphosphate + anthranilate [RHEA:11768]
Step 3 of 5: phosphoribosylanthranilate isomerase (EC 5.3.1.24). Genes: trpF (A7E78_07330, A0A1L3GT65)
  N-(5-phospho-beta-D-ribosyl)anthranilate = 1-(2-carboxyphenylamino)-1-deoxy-D-ribulose 5-phosphate [RHEA:21540]
Step 4 of 5: indole-3-glycerol-phosphate synthase (EC 4.1.1.48). Genes: trpC (A7E78_07340, A0A1L3GP01)
  1-(2-carboxyphenylamino)-1-deoxy-D-ribulose 5-phosphate + H(+) = (1S,2R)-1-C-(indol-3-yl)glycerol 3-phosphate + CO2 + H2O [RHEA:23476]
Step 5 of 5: tryptophan synthase (EC 4.2.1.20). Genes: trpB (A7E78_07335, A0A1L3GNY2), trpA (A7E78_07310, A0A1L3GP03), trpB (A7E78_07325, A0A1L3GP47)
  (1S,2R)-1-C-(indol-3-yl)glycerol 3-phosphate + L-serine = D-glyceraldehyde 3-phosphate + L-tryptophan + H2O [RHEA:10532]

Pathway: L-tryptophan biosynthesis (amino-acid biosynthesis) in Syntrophotalea acetylenivorans.
